Pathway: Valine, leucine and isoleucine degradation - Ctenopharyngodon idella (grass carp)
KEGG pathway cide00280
Organism: Ctenopharyngodon idella (grass carp) (Eukaryotes > Animals > Fishes > Cypriniformes)
Derived from the reference map by orthology, which does not show that the pathway is active here.
Class: Metabolism > Amino acid metabolism

Leucine degradation, leucine => acetoacetate + acetyl-CoA (module M00036, complete in this genome)
1) L-Leucine <=> 4-Methyl-2-oxopentanoate. L-Leucine + 2-Oxoglutarate <=> 4-Methyl-2-oxopentanoate + L-Glutamate (R01090, EC 2.6.1.42). Catalysed by branched-chain amino acid aminotransferase: bcat1 (127511343).
2) 4-Methyl-2-oxopentanoate + Enzyme N6-(lipoyl)lysine => [Dihydrolipoyllysine-residue (2-methylpropanoyl)transferase] S-(3-methylbutanoyl)dihydrolipoyllysine. 4-Methyl-2-oxopentanoate + Thiamin diphosphate <=> 3-Methyl-1-hydroxybutyl-ThPP + CO2 (R07601, EC 1.2.4.4). Catalysed by 2-oxoisovalerate dehydrogenase E1 component subunit alpha: bckdha (127499548); 2-oxoisovalerate dehydrogenase E1 component subunit beta: bckdhb (127497191). Then: 3-Methyl-1-hydroxybutyl-ThPP + Enzyme N6-(lipoyl)lysine <=> [Dihydrolipoyllysine-residue (2-methylpropanoyl)transferase] S-(3-methylbutanoyl)dihydrolipoyllysine + Thiamin diphosphate (R07602, EC 1.2.4.4). Catalysed by 2-oxoisovalerate dehydrogenase E1 component subunit alpha: bckdha; 2-oxoisovalerate dehydrogenase E1 component subunit beta: bckdhb.
3) [Dihydrolipoyllysine-residue (2-methylpropanoyl)transferase] S-(3-methylbutanoyl)dihydrolipoyllysine => 3-Methylbutanoyl-CoA + Enzyme N6-(dihydrolipoyl)lysine. 3-Methylbutanoyl-CoA + Enzyme N6-(dihydrolipoyl)lysine <=> CoA + [Dihydrolipoyllysine-residue (2-methylpropanoyl)transferase] S-(3-methylbutanoyl)dihydrolipoyllysine (R04097, EC 2.3.1.168). Catalysed by 2-oxoisovalerate dehydrogenase E2 component (dihydrolipoyl transacylase): dbt (127520542).
4) Enzyme N6-(dihydrolipoyl)lysine => Enzyme N6-(lipoyl)lysine. Enzyme N6-(dihydrolipoyl)lysine + NAD+ <=> Enzyme N6-(lipoyl)lysine + NADH + H+ (R07618, EC 1.8.1.4). Catalysed by dihydrolipoyl dehydrogenase: dldh (127507420).
5) From the product of step 3: 3-Methylbutanoyl-CoA => 3-Methylcrotonyl-CoA. 3-Methylbutanoyl-CoA + FAD <=> 3-Methylcrotonyl-CoA + FADH2 (R04095, EC 1.3.8.4, 1.3.8.7). Catalysed by acyl-CoA dehydrogenase: acadm (127506758); isovaleryl-CoA dehydrogenase: ivd (127498219).
6) 3-Methylcrotonyl-CoA => 3-Methylglutaconyl-CoA. ATP + 3-Methylcrotonyl-CoA + HCO3- <=> ADP + Orthophosphate + 3-Methylglutaconyl-CoA (R04138, EC 6.4.1.4). Catalysed by 3-methylcrotonyl-CoA carboxylase alpha subunit: mccc1 (127521188); 3-methylcrotonyl-CoA carboxylase beta subunit: mccc2 (127512605), si:ch211-198n5.11 (127517169).
7) 3-Methylglutaconyl-CoA <=> (S)-3-Hydroxy-3-methylglutaryl-CoA. (S)-3-Hydroxy-3-methylglutaryl-CoA <=> 3-Methylglutaconyl-CoA + H2O (R02085, EC 4.2.1.18). Catalysed by methylglutaconyl-CoA hydratase: auh (127520528).
8) (S)-3-Hydroxy-3-methylglutaryl-CoA => Acetoacetate. Reaction R01360. No gene is listed for this step.

Propanoyl-CoA metabolism, propanoyl-CoA => succinyl-CoA (module M00741, complete in this genome)
1) Propanoyl-CoA => (S)-Methylmalonyl-CoA. ATP + Propanoyl-CoA + HCO3- <=> ADP + Orthophosphate + (S)-Methylmalonyl-CoA (R01859, EC 6.4.1.3). Catalysed by propionyl-CoA carboxylase alpha subunit: pcca (127509221); propionyl-CoA carboxylase beta subunit: pccb (127525734).
2) (S)-Methylmalonyl-CoA <=> (R)-Methylmalonyl-CoA. (R)-Methylmalonyl-CoA <=> (S)-Methylmalonyl-CoA (R02765, EC 5.1.99.1). Catalysed by methylmalonyl-CoA/ethylmalonyl-CoA epimerase: mcee (127515461).
3) (R)-Methylmalonyl-CoA <=> Succinyl-CoA (R00833, EC 5.4.99.2). Catalysed by methylmalonyl-CoA mutase: mmut (127502288).

Further reactions
3-Methyl-2-oxobutanoic acid + Thiamin diphosphate => 2-Methyl-1-hydroxypropyl-ThPP. 3-Methyl-2-oxobutanoic acid + Thiamin diphosphate <=> 2-Methyl-1-hydroxypropyl-ThPP + CO2 (R07599, EC 1.2.4.4). Catalysed by 2-oxoisovalerate dehydrogenase E1 component subunit alpha: bckdha; 2-oxoisovalerate dehydrogenase E1 component subunit beta: bckdhb.
2-Methyl-1-hydroxypropyl-ThPP + Enzyme N6-(lipoyl)lysine <=> [Dihydrolipoyllysine-residue (2-methylpropanoyl)transferase] S-(2-methylpropanoyl)dihydrolipoyllysine + Thiamin diphosphate (R07600, EC 1.2.4.4). Catalysed by 2-oxoisovalerate dehydrogenase E1 component subunit alpha: bckdha; 2-oxoisovalerate dehydrogenase E1 component subunit beta: bckdhb.
(S)-3-Methyl-2-oxopentanoic acid + Thiamin diphosphate => 2-Methyl-1-hydroxybutyl-ThPP. (S)-3-Methyl-2-oxopentanoic acid + Thiamin diphosphate <=> 2-Methyl-1-hydroxybutyl-ThPP + CO2 (R07603, EC 1.2.4.4). Catalysed by 2-oxoisovalerate dehydrogenase E1 component subunit alpha: bckdha; 2-oxoisovalerate dehydrogenase E1 component subunit beta: bckdhb.
Enzyme N6-(lipoyl)lysine + 2-Methyl-1-hydroxybutyl-ThPP => [Dihydrolipoyllysine-residue (2-methylpropanoyl)transferase] S-(2-methylbutanoyl)dihydrolipoyllysine + Thiamin diphosphate. 2-Methyl-1-hydroxybutyl-ThPP + Enzyme N6-(lipoyl)lysine <=> [Dihydrolipoyllysine-residue (2-methylpropanoyl)transferase] S-(2-methylbutanoyl)dihydrolipoyllysine + Thiamin diphosphate (R07604, EC 1.2.4.4). Catalysed by 2-oxoisovalerate dehydrogenase E1 component subunit alpha: bckdha; 2-oxoisovalerate dehydrogenase E1 component subunit beta: bckdhb.
[Dihydrolipoyllysine-residue (2-methylpropanoyl)transferase] S-(2-methylbutanoyl)dihydrolipoyllysine => (S)-2-Methylbutanoyl-CoA + Enzyme N6-(dihydrolipoyl)lysine. (S)-2-Methylbutanoyl-CoA + Enzyme N6-(dihydrolipoyl)lysine <=> CoA + [Dihydrolipoyllysine-residue (2-methylpropanoyl)transferase] S-(2-methylbutanoyl)dihydrolipoyllysine (R03174, EC 2.3.1.168). Catalysed by 2-oxoisovalerate dehydrogenase E2 component (dihydrolipoyl transacylase): dbt.
(S)-2-Methylbutanoyl-CoA => 2-Methylbut-2-enoyl-CoA. (S)-2-Methylbutanoyl-CoA + Acceptor <=> 2-Methylbut-2-enoyl-CoA + Reduced acceptor (R03172, EC 1.3.8.1, 1.3.8.5, 1.3.8.7). Catalysed by butyryl-CoA dehydrogenase: acads (127519711); acyl-CoA dehydrogenase: acadm; short-chain 2-methylacyl-CoA dehydrogenase: acadsb (127523211).
2-Methylbut-2-enoyl-CoA => (2S,3S)-3-Hydroxy-2-methylbutanoyl-CoA. (2S,3S)-3-Hydroxy-2-methylbutanoyl-CoA <=> 2-Methylbut-2-enoyl-CoA + H2O (R04204, EC 4.2.1.17). Catalysed by enoyl-CoA hydratase: echs1 (127525497); enoyl-CoA hydratase / 3-hydroxyacyl-CoA dehydrogenase / 3,2-trans-enoyl-CoA isomerase: ehhadh (127518238); enoyl-CoA hydratase / long-chain 3-hydroxyacyl-CoA dehydrogenase: hadhab (127498262), hadhaa (127502128).
(2S,3S)-3-Hydroxy-2-methylbutanoyl-CoA <=> 2-Methylacetoacetyl-CoA. (2S,3S)-3-Hydroxy-2-methylbutanoyl-CoA + NAD+ <=> 2-Methylacetoacetyl-CoA + NADH + H+ (R04203, EC 1.1.1.178, 1.1.1.35). Catalysed by 3-hydroxyacyl-CoA dehydrogenase: hadh (127515634); enoyl-CoA hydratase / 3-hydroxyacyl-CoA dehydrogenase / 3,2-trans-enoyl-CoA isomerase: ehhadh; 3-hydroxyacyl-CoA dehydrogenase / 3-hydroxy-2-methylbutyryl-CoA dehydrogenase: hsd17b10 (127505258).
2-Methylacetoacetyl-CoA => Propanoyl-CoA + Acetyl-CoA. Propanoyl-CoA + Acetyl-CoA <=> CoA + 2-Methylacetoacetyl-CoA (R00927, EC 2.3.1.16). Catalysed by acetyl-CoA acyltransferase 2: acaa2 (127517686); acetyl-CoA acyltransferase: hadhb (127502129); acetyl-CoA acyltransferase 1: acaa1 (127505844).
Acetyl-CoA <=> Acetoacetyl-CoA. 2 Acetyl-CoA <=> CoA + Acetoacetyl-CoA (R00238, EC 2.3.1.16, 2.3.1.9). Catalysed by acetyl-CoA C-acetyltransferase: acat2 (127501888), acat1 (127521213); acetyl-CoA acyltransferase 2: acaa2; acetyl-CoA acyltransferase: hadhb; acetyl-CoA acyltransferase 1: acaa1.
Acetyl-CoA + Acetoacetyl-CoA => (S)-3-Hydroxy-3-methylglutaryl-CoA. (S)-3-Hydroxy-3-methylglutaryl-CoA + CoA <=> Acetyl-CoA + H2O + Acetoacetyl-CoA (R01978, EC 2.3.3.10). Catalysed by hydroxymethylglutaryl-CoA synthase: hmgcs1 (127520922).
[Dihydrolipoyllysine-residue (2-methylpropanoyl)transferase] S-(2-methylpropanoyl)dihydrolipoyllysine => 2-Methylpropanoyl-CoA + Enzyme N6-(dihydrolipoyl)lysine. 2-Methylpropanoyl-CoA + Enzyme N6-(dihydrolipoyl)lysine <=> CoA + [Dihydrolipoyllysine-residue (2-methylpropanoyl)transferase] S-(2-methylpropanoyl)dihydrolipoyllysine (R02662, EC 2.3.1.168). Catalysed by 2-oxoisovalerate dehydrogenase E2 component (dihydrolipoyl transacylase): dbt.
2-Methylpropanoyl-CoA => 2-Methylprop-2-enoyl-CoA. 2-Methylpropanoyl-CoA + Acceptor <=> 2-Methylprop-2-enoyl-CoA + Reduced acceptor (R02661, EC 1.3.8.1, 1.3.8.5, 1.3.8.7, 1.3.99.-). Catalysed by butyryl-CoA dehydrogenase: acads; acyl-CoA dehydrogenase: acadm; short-chain 2-methylacyl-CoA dehydrogenase: acadsb; isobutyryl-CoA dehydrogenase: acad8 (127495129).
2-Methylprop-2-enoyl-CoA => (S)-3-Hydroxyisobutyryl-CoA. 2-Methylprop-2-enoyl-CoA + H2O <=> (S)-3-Hydroxyisobutyryl-CoA (R04224, EC 4.2.1.17). Catalysed by enoyl-CoA hydratase: echs1; enoyl-CoA hydratase / 3-hydroxyacyl-CoA dehydrogenase / 3,2-trans-enoyl-CoA isomerase: ehhadh; enoyl-CoA hydratase / long-chain 3-hydroxyacyl-CoA dehydrogenase: hadhab, hadhaa.
(S)-3-Hydroxyisobutyryl-CoA => (S)-3-Hydroxyisobutyrate. (S)-3-Hydroxyisobutyryl-CoA + H2O <=> CoA + (S)-3-Hydroxyisobutyrate (R05064, EC 3.1.2.4). Catalysed by 3-hydroxyisobutyryl-CoA hydrolase: hibch (127518637).
(S)-Methylmalonate semialdehyde => Methylmalonate. (S)-Methylmalonate semialdehyde + NAD+ + H2O <=> Methylmalonate + NADH + H+ (R03869, EC 1.2.1.3). Catalysed by aldehyde dehydrogenase (NAD+): aldh3a2a (127495878), aldh3a1 (127496133), aldh3a2b (127503156), aldh16a1 (127509212), 127513243; aldehyde dehydrogenase family 9 member A1: aldh9a1b (127501951), aldh9a1a.1 (127517564); aldehyde dehydrogenase family 7 member A1: aldh7a1 (127520570).
Methylmalonate => (R)-Methylmalonyl-CoA. Methylmalonate + CoA + ATP <=> (R)-Methylmalonyl-CoA + AMP + Diphosphate (R03383, EC 6.2.1.-). Catalysed by malonyl-CoA/methylmalonyl-CoA synthetase: acsf3 (127516458).
(S)-Methylmalonate semialdehyde => Methylmalonate. Methylmalonate + Hydrogen peroxide <=> (S)-Methylmalonate semialdehyde + Oxygen + H2O (R03871, EC 1.2.3.1). Catalysed by aldehyde oxidase: aox6 (127521098), aox5 (127521115).
3-Methylcrotonyl-CoA <=> 3-Hydroxyisovaleryl-CoA. 3-Hydroxyisovaleryl-CoA <=> 3-Methylcrotonyl-CoA + H2O (R04137, EC 4.2.1.17). Catalysed by enoyl-CoA hydratase: echs1; enoyl-CoA hydratase / 3-hydroxyacyl-CoA dehydrogenase / 3,2-trans-enoyl-CoA isomerase: ehhadh; enoyl-CoA hydratase / long-chain 3-hydroxyacyl-CoA dehydrogenase: hadhab, hadhaa.
Acetoacetate <=> Acetoacetyl-CoA. Succinyl-CoA + Acetoacetate <=> Succinate + Acetoacetyl-CoA (R00410, EC 2.8.3.5). Catalysed by 3-oxoacid CoA-transferase: 127503686, oxct1a (127517827).
Acetoacetate => Acetoacetyl-CoA. ATP + Acetoacetate + CoA <=> AMP + Diphosphate + Acetoacetyl-CoA (R01357, EC 6.2.1.16). Catalysed by acetoacetyl-CoA synthetase: aacs (127512171).
L-Valine <=> 3-Methyl-2-oxobutanoic acid. L-Valine + 2-Oxoglutarate <=> 3-Methyl-2-oxobutanoic acid + L-Glutamate (R01214, EC 2.6.1.42). Catalysed by branched-chain amino acid aminotransferase: bcat1.
(R)-3-Amino-2-methylpropanoate <=> 2-Methyl-3-oxopropanoate. (R)-3-Amino-2-methylpropanoate + Pyruvate <=> 2-Methyl-3-oxopropanoate + L-Alanine (R02050, EC 2.6.1.40). Catalysed by alanine-glyoxylate transaminase / (R)-3-amino-2-methylpropionate-pyruvate transaminase: 127503860.
2-Methyl-3-oxopropanoate => Propanoyl-CoA. 2-Methyl-3-oxopropanoate + CoA + NAD+ <=> Propanoyl-CoA + CO2 + NADH + H+ (R00922, EC 1.2.1.27). Catalysed by malonate-semialdehyde dehydrogenase (acetylating) / methylmalonate-semialdehyde dehydrogenase: aldh6a1 (127499224).
L-Isoleucine => (S)-3-Methyl-2-oxopentanoic acid. L-Isoleucine + H2O + Oxygen <=> (S)-3-Methyl-2-oxopentanoic acid + Ammonia + Hydrogen peroxide (R02197, EC 1.4.3.2). Catalysed by L-amino-acid oxidase: il4i1 (127496103).
L-Isoleucine <=> (S)-3-Methyl-2-oxopentanoic acid. L-Isoleucine + 2-Oxoglutarate <=> (S)-3-Methyl-2-oxopentanoic acid + L-Glutamate (R02199, EC 2.6.1.42). Catalysed by branched-chain amino acid aminotransferase: bcat1.
L-3-Aminoisobutanoate <=> (S)-Methylmalonate semialdehyde. L-3-Aminoisobutanoate + 2-Oxoglutarate <=> (S)-Methylmalonate semialdehyde + L-Glutamate (R04188, EC 2.6.1.22). Catalysed by 4-aminobutyrate aminotransferase / (S)-3-amino-2-methylpropionate transaminase: abat (127508545).

Modules complete in this genome
Leucine degradation, leucine => acetoacetate + acetyl-CoA (M00036)
Propanoyl-CoA metabolism, propanoyl-CoA => succinyl-CoA (M00741)
